AMP biosynthesis via salvage pathway in Paenibacillus xylanivorans

Class: Purine metabolism. Proteins placed by automatic annotation (unreviewed entries).

Sub-pathway: AMP from ADP
Step 1 of 1: adenylate kinase (EC 2.7.4.3). Genes: adk (AMS66_01885, A0A0M9BSE8)
  AMP + ATP = 2 ADP [RHEA:12973]

Sub-pathway: AMP from adenine
Step 1 of 1: adenine phosphoribosyltransferase (EC 2.4.2.7). Genes: apt (AMS66_01310, A0A0N0C655)
  AMP + diphosphate = 5-phospho-alpha-D-ribose 1-diphosphate + adenine [RHEA:16609]
